Transport, endoplasmic reticular in Homo sapiens
Subsystem of HepG2 (ecModels, cell_lines), a genome-scale metabolic model of Homo sapiens. It holds 57 reactions and 17 genes.

1. HMR_7300
   (alpha-D-mannosyl)7-beta-D-mannosyl-diacetylchitobiosyl-L-asparagine, isoform B (protein) [endoplasmic reticulum] => (alpha-D-mannosyl)7-beta-D-mannosyl-diacetylchitobiosyl-L-asparagine, isoform B (protein) [Golgi apparatus]

2. HMR_1593
   7alpha,12alpha-dihydroxycholest-4-en-3-one [cytosol] <=> 7alpha,12alpha-dihydroxycholest-4-en-3-one [endoplasmic reticulum]

3. HMR_1619, EC 6.2.1.7
   3alpha,7alpha,12alpha-trihydroxy-5beta-cholestanate [cytosol] <=> 3alpha,7alpha,12alpha-trihydroxy-5beta-cholestanate [endoplasmic reticulum]
   Genes: SLC27A5 or SLC27A2

4. HMR_1695
   3alpha,7alpha-dihydroxy-5beta-cholestanate [cytosol] <=> 3alpha,7alpha-dihydroxy-5beta-cholestanate [endoplasmic reticulum]

5. HMR_7307
   (alpha-D-mannosyl)8-beta-D-mannosyl-diacetylchitobiosyl-L-asparagine (protein) [endoplasmic reticulum] => (alpha-D-mannosyl)8-beta-D-mannosyl-diacetylchitobiosyl-L-asparagine (protein) [Golgi apparatus]

6. HMR_1809
   5beta-cholestan-3alpha,7alpha,12alpha-triol [cytosol] <=> 5beta-cholestan-3alpha,7alpha,12alpha-triol [endoplasmic reticulum]

7. HMR_0461
   PC-LD pool [cytosol] <=> PC-LD pool [endoplasmic reticulum]
   Genes: PCTP

8. HMR 0467
   PI pool [cytosol] <=> PI pool [endoplasmic reticulum]

9. HMR_0664
   TAG-LD pool [cytosol] <=> TAG-LD pool [endoplasmic reticulum]
   Genes: DAGLA or DAGLB

10. HMR_0730
   ceramide pool [cytosol] <=> ceramide pool [endoplasmic reticulum]
   Genes: VAPA or CERT1 or VAPB or CSNK1G2

11. HMR_1035
   GSH [cytosol] <=> GSH [endoplasmic reticulum]

12. HMR_1269
   10,11-dihydro-LTB4-CoA [cytosol] => 10,11-dihydro-LTB4-CoA [endoplasmic reticulum]

13. HMR 1311
   prostaglandin H2 [cytosol] <=> prostaglandin H2 [endoplasmic reticulum]

14. HMR_1672
   7alpha-hydroxycholest-4-en-3-one [cytosol] <=> 7alpha-hydroxycholest-4-en-3-one [endoplasmic reticulum]

15. HMR_2554
   leukotriene B5 [cytosol] <=> leukotriene B5 [endoplasmic reticulum]

16. HMR_4765
   bilirubin [cytosol] <=> bilirubin [endoplasmic reticulum]

17. HMR_4856
   glucose-6-phosphate [cytosol] <=> glucose-6-phosphate [endoplasmic reticulum]
   Genes: GPI or SLC37A4

18. HMR_4860
   inositol [cytosol] => inositol [endoplasmic reticulum]

19. HMR_4878
   UDP-glucose [cytosol] <=> UDP-glucose [endoplasmic reticulum]

20. HMR_4880
   UDP-glucuronate [cytosol] + UMP [endoplasmic reticulum] <=> UDP-glucuronate [endoplasmic reticulum] + UMP [cytosol]
   Genes: SLC35D1

21. HMR_4881
   UDP-N-acetylglucosamine [cytosol] + UMP [endoplasmic reticulum] => UDP-N-acetylglucosamine [endoplasmic reticulum] + UMP [cytosol]
   Genes: SLC35D2

22. HMR_4894
   O2 [cytosol] <=> O2 [endoplasmic reticulum]

23. HMR_4906
   ADP [endoplasmic reticulum] + ATP [cytosol] => ADP [cytosol] + ATP [endoplasmic reticulum]

24. HMR_4942
   formate [cytosol] <=> formate [endoplasmic reticulum]
   Genes: SLC19A1

25. HMR_5027
   glucose [cytosol] <=> glucose [endoplasmic reticulum]
   Genes: SLC2A1

26. HMR 6385
   UDP-galactose [cytosol] + UMP [endoplasmic reticulum] => UDP-galactose [endoplasmic reticulum] + UMP [cytosol]
   Genes: SLC35A2

27. HMR_6386
   glucose-6-phosphate [cytosol] + Pi [endoplasmic reticulum] => glucose-6-phosphate [endoplasmic reticulum] + Pi [cytosol]
   Genes: SLC37A4

28. HMR_6388
   Pi [endoplasmic reticulum] + PPi [cytosol] <=> Pi [cytosol] + PPi [endoplasmic reticulum]

29. HMR_6425
   alpha-tocotrienol [cytosol] <=> alpha-tocotrienol [endoplasmic reticulum]

30. HMR_6440
   gamma-tocotrienol [cytosol] <=> gamma-tocotrienol [endoplasmic reticulum]

31. HMR_6463
   gamma-tocopherol [cytosol] <=> gamma-tocopherol [endoplasmic reticulum]

32. HMR_6475
   alpha-tocopherol [cytosol] <=> alpha-tocopherol [endoplasmic reticulum]

33. HMR 6629
   retinol [cytosol] <=> retinol [endoplasmic reticulum]

34. HMR_6797
   triiodothyronine [cytosol] <=> triiodothyronine [endoplasmic reticulum]

35. HMR_7262
   dolichol [cytosol] <=> dolichol [endoplasmic reticulum]

36. HMR_7272
   dolichyl-phosphate-D-mannose [cytosol] => dolichyl-phosphate-D-mannose [endoplasmic reticulum]

37. HMR_7273
   G00006 [cytosol] => G00006 [endoplasmic reticulum]

38. HMR_7649
   estradiol-17beta 3-glucuronide [cytosol] <=> estradiol-17beta 3-glucuronide [endoplasmic reticulum]
   Genes: SLCO4A1

39. HMR_7789
   FADH2 [cytosol] => FADH2 [endoplasmic reticulum]

40. HMR 7944
   estrone 3-sulfate [cytosol] <=> estrone 3-sulfate [endoplasmic reticulum]

41. HMR 7947
   pregnenolone sulfate [cytosol] <=> pregnenolone sulfate [endoplasmic reticulum]

42. HMR 7949
   cholesterol-sulfate [cytosol] <=> cholesterol-sulfate [endoplasmic reticulum]

43. HMR_7963
   estrone-glucuronide [cytosol] <=> estrone-glucuronide [endoplasmic reticulum]

44. HMR_7966
   androsterone-glucuronide [cytosol] <=> androsterone-glucuronide [endoplasmic reticulum]

45. HMR_7981
   etiocholan-3alpha-ol-17-one 3-glucuronide [cytosol] <=> etiocholan-3alpha-ol-17-one 3-glucuronide [endoplasmic reticulum]

46. HMR_7983
   estriol [cytosol] <=> estriol [endoplasmic reticulum]

47. HMR_7985
   16-glucuronide-estriol [cytosol] <=> 16-glucuronide-estriol [endoplasmic reticulum]

48. HMR_7989
   5alpha-dihydrotestosterone-glucuronide [cytosol] <=> 5alpha-dihydrotestosterone-glucuronide [endoplasmic reticulum]

49. HMR_8058
   ebastine [cytosol] <=> ebastine [endoplasmic reticulum]

50. HMR_8234
   sphingosine-1-phosphate [cytosol] <=> sphingosine-1-phosphate [endoplasmic reticulum]

51. HMR_8239
   sphinganine-1-phosphate [cytosol] <=> sphinganine-1-phosphate [endoplasmic reticulum]

52. HMR_8594
   androsterone [cytosol] <=> androsterone [endoplasmic reticulum]

53. HMR_8851
   testosterone glucuronide [cytosol] <=> testosterone glucuronide [endoplasmic reticulum]

54. HMR_8915
   leukotriene B4 [cytosol] <=> leukotriene B4 [endoplasmic reticulum]

55. HMR 9177
   etiocholanolone [cytosol] <=> etiocholanolone [endoplasmic reticulum]

56. HMR_9732
   glycophosphatidylinositol-(GPI)-anchored-protein-precursor [endoplasmic reticulum] <=> glycophosphatidylinositol-(GPI)-anchored-protein-precursor [cytosol]

57. HMR 0020
   cholesterol-ester pool [cytosol] <=> cholesterol-ester pool [endoplasmic reticulum]

Genes: SLC27A5, SLC27A2, PCTP, DAGLA, DAGLB, VAPA, CERT1, VAPB, CSNK1G2, GPI, SLC37A4, SLC35D1, SLC35D2, SLC19A1, SLC2A1, SLC35A2, SLCO4A1